A KEGG organism pathway
Organism: Polynucleobacter antarcticus (Prokaryotes > Bacteria > Betaproteobacteria > Polynucleobacter)
The steps and any description are KEGG's general ones. This genome's genes are matched to them by orthology.
Only part of this genome's gene assignments is listed here.

## Reactions
  Chloroacetic acid => Glycolate. Chloroacetic acid + H2O <=> Glycolate + Hydrochloric acid (R05287, EC 3.8.1.2). Catalysed by 2-haloacid dehalogenase: DCO16_03635, DCO16_10925.

Name of this pathway: Chloroalkane and chloroalkene degradation - Polynucleobacter antarcticus
KEGG pathway pani00625
Class: Metabolism > Xenobiotics biodegradation and metabolism
